Organism: Thermosynechococcus sichuanensis E542. Proteins placed by automatic annotation (unreviewed entries).

Sub-pathway: phenylpyruvate from prephenate
Step 1 of 1: prephenate dehydratase (EC 4.2.1.51). Genes: pheA (D3A95_06905, A0A7D6IQE6)
  prephenate + H(+) = 3-phenylpyruvate + CO2 + H2O [RHEA:21648]

Pathway: L-phenylalanine biosynthesis (amino-acid biosynthesis) in Thermosynechococcus sichuanensis E542.
